Organism: Dissulfurirhabdus thermomarina. Proteins placed by automatic annotation (unreviewed entries).

Sub-pathway: L-serine from 3-phospho-D-glycerate
Step 1 of 3: phosphoglycerate dehydrogenase (EC 1.1.1.95); 2-oxoglutarate reductase (EC 1.1.1.399). Genes: G3N55_08715 (A0A6N9TNQ8)
  (2R)-3-phosphoglycerate + NAD(+) = 3-phosphooxypyruvate + NADH + H(+) [RHEA:12641]
  (R)-2-hydroxyglutarate + NAD(+) = 2-oxoglutarate + NADH + H(+) [RHEA:49612]

Pathway: L-serine biosynthesis (amino-acid biosynthesis) in Dissulfurirhabdus thermomarina.
